One subsystem of EMBL GEMs Herbaspirillum seropedicae Z67, a genome-scale metabolic model of Herbaspirillum seropedicae Z67: 172 reactions and 24 genes (part 2 of 2).
The model file names no subsystems; reactions are grouped by the subsystem or pathway that their identifiers have in BiGG, VMH, KEGG or MetaCyc, so a group may be only a fragment of its pathway.

reaction | equation | compartment | EC | gene rule | PMID
2-acyl-glycerophospho-glycerol acyltransferase (n-C14:1) | 2-Acyl-sn-glycero-3-phosphoglycerol (n-C14:1) + ATP + Tetradecenoate (n-C14:1) -> AMP + Phosphatidylglycerol (ditetradec-7-enoyl, n-C14:1) + Diphosphate | cytosol | - | ACP92_RS00380 [WP_013232161_1] or ACP92_RS16500 [WP_013235247_1] | -
Lysophospholipase L2 (2-acylglycerophosphotidate, n-C16:0) | 2-hexadecanoyl-sn-glycerol 3-phosphate + H2O -> Glycerol 3-phosphate + 2 H+ + Hexadecanoate (n-C16:0) | cytosol | 3.1.1.5 | - | -
2-acyl-glycerophospho-ethanolamine acyltransferase (n-C16:0) | 2-Acyl-sn-glycero-3-phosphoethanolamine (n-C16:0) + ATP + Hexadecanoate (n-C16:0) -> AMP + Phosphatidylethanolamine (dihexadecanoyl, n-C16:0) + Diphosphate | cytosol | 2.3.1.40 | ACP92_RS00380 [WP_013232161_1] or ACP92_RS16500 [WP_013235247_1] | -
2-acyl-glycerophospho-glycerol acyltransferase (n-C16:0) | 2-Acyl-sn-glycero-3-phosphoglycerol (n-C16:0) + ATP + Hexadecanoate (n-C16:0) -> AMP + Phosphatidylglycerol (dihexadecanoyl, n-C16:0) + Diphosphate | cytosol | - | ACP92_RS00380 [WP_013232161_1] or ACP92_RS16500 [WP_013235247_1] | -
Lysophospholipase L2 (2-acylglycerophosphotidate, n-C16:1) | 2-hexadec-9-enoyl-sn-glycerol 3-phosphate + H2O -> Glycerol 3-phosphate + 2 H+ + Hexadecenoate (n-C16:1) | cytosol | - | - | -
2-acyl-glycerophospho-ethanolamine acyltransferase (n-C16:1) | 2-Acyl-sn-glycero-3-phosphoethanolamine (n-C16:1) + ATP + Hexadecenoate (n-C16:1) -> AMP + Phosphatidylethanolamine (dihexadec-9enoyl, n-C16:1) + Diphosphate | cytosol | - | ACP92_RS00380 [WP_013232161_1] or ACP92_RS16500 [WP_013235247_1] | -
2-acyl-glycerophospho-glycerol acyltransferase (n-C16:1) | 2-Acyl-sn-glycero-3-phosphoglycerol (n-C16:1) + ATP + Hexadecenoate (n-C16:1) -> AMP + Phosphatidylglycerol (dihexadec-9-enoyl, n-C16:1) + Diphosphate | cytosol | - | ACP92_RS00380 [WP_013232161_1] or ACP92_RS16500 [WP_013235247_1] | -
Lysophospholipase L2 (2-acylglycerophosphotidate, n-C18:0) | 2-octadecanoyl-sn-glycerol 3-phosphate + H2O -> Glycerol 3-phosphate + 2 H+ + Octadecanoate (n-C18:0) | cytosol | 3.1.1.5 | - | -
2-acyl-glycerophospho-ethanolamine acyltransferase (n-C18:0) | 2-Acyl-sn-glycero-3-phosphoethanolamine (n-C18:0) + ATP + Octadecanoate (n-C18:0) -> AMP + Phosphatidylethanolamine (dioctadecanoyl, n-C18:0) + Diphosphate | cytosol | 2.3.1.40 | ACP92_RS00380 [WP_013232161_1] or ACP92_RS16500 [WP_013235247_1] | -
2-acyl-glycerophospho-glycerol acyltransferase (n-C18:0) | 2-Acyl-sn-glycero-3-phosphoglycerol (n-C18:0) + ATP + Octadecanoate (n-C18:0) -> AMP + Phosphatidylglycerol (dioctadecanoyl, n-C18:0) + Diphosphate | cytosol | - | ACP92_RS00380 [WP_013232161_1] or ACP92_RS16500 [WP_013235247_1] | -
Lysophospholipase L2 (2-acylglycerophosphotidate, n-C18:1) | 2-octadec-11-enoyl-sn-glycerol 3-phosphate + H2O -> Glycerol 3-phosphate + 2 H+ + Octadecenoate (n-C18:1) | cytosol | - | - | -
2-acyl-glycerophospho-ethanolamine acyltransferase (n-C18:1) | 2-Acyl-sn-glycero-3-phosphoethanolamine (n-C18:1) + ATP + Octadecenoate (n-C18:1) -> AMP + Phosphatidylethanolamine (dioctadec-11-enoyl, n-C18:1) + Diphosphate | cytosol | - | ACP92_RS00380 [WP_013232161_1] or ACP92_RS16500 [WP_013235247_1] | -
2-acyl-glycerophospho-glycerol acyltransferase (n-C18:1) | 2-Acyl-sn-glycero-3-phosphoglycerol (n-C18:1) + ATP + Octadecenoate (n-C18:1) -> AMP + Phosphatidylglycerol (dioctadec-11-enoyl, n-C18:1) + Diphosphate | cytosol | - | ACP92_RS00380 [WP_013232161_1] or ACP92_RS16500 [WP_013235247_1] | -
Phosphatidylglycerol phosphate phosphatase (periplasm, n-C14:0) | H2O + Phosphatidylglycerophosphate (didodecanoyl, n-C12:0) -> Phosphatidylglycerol (didodecanoyl, n-C12:0) + Phosphate | periplasm | 3.1.3.27 | ACP92_RS16805 [WP_013235308_1] | -
Phospholipase A1 (phosphatidylglycerol, n-C12:0) (periplasm) | H2O + Phosphatidylglycerol (didodecanoyl, n-C12:0) -> 2-Acyl-sn-glycero-3-phosphoglycerol (n-C12:0) + Dodecanoate (n-C12:0) + H+ | periplasm | - | WP_041312093.1 | -
Phospholipase A2 (phosphatidylglycerol, n-C12:0) (periplasm) | H2O + Phosphatidylglycerol (didodecanoyl, n-C12:0) -> 1-Acyl-sn-glycero-3-phosphoglycerol (n-C12:0) + Dodecanoate (n-C12:0) + H+ | periplasm | - | WP_041312093.1 | -
Lysophospholipase L1 (2-acylglycerophosphoglycerol, n-C12:0) (periplasm) | 1-Acyl-sn-glycero-3-phosphoglycerol (n-C12:0) + H2O -> Dodecanoate (n-C12:0) + Glycerophosphoglycerol + H+ | periplasm | - | WP_013234214.1 | -
Phosphatidylglycerol phosphate phosphatase (periplasm, n-C14:0) | H2O + Phosphatidylglycerophosphate (ditetradecanoyl, n-C14:0) -> Phosphatidylglycerol (ditetradecanoyl, n-C14:0) + Phosphate | periplasm | - | ACP92_RS16805 [WP_013235308_1] | -
Phospholipase A1 (phosphatidylglycerol, n-C14:0) (periplasm) | H2O + Phosphatidylglycerol (ditetradecanoyl, n-C14:0) -> 2-Acyl-sn-glycero-3-phosphoglycerol (n-C14:0) + H+ + Tetradecanoate (n-C14:0) | periplasm | - | WP_041312093.1 | -
Phospholipase A2 (phosphatidylglycerol, n-C14:0) (periplasm) | H2O + Phosphatidylglycerol (ditetradecanoyl, n-C14:0) -> 1-Acyl-sn-glycero-3-phosphoglycerol (n-C14:0) + H+ + Tetradecanoate (n-C14:0) | periplasm | - | WP_041312093.1 | -
Lysophospholipase L1 (2-acylglycerophosphoglycerol, n-C14:0) (periplasm) | 1-Acyl-sn-glycero-3-phosphoglycerol (n-C14:0) + H2O -> Glycerophosphoglycerol + H+ + Tetradecanoate (n-C14:0) | periplasm | - | WP_013234214.1 | -
Phosphatidylglycerol phosphate phosphatase (periplasm, n-C14:1) | H2O + Phosphatidylglycerophosphate (ditetradec-7-enoyl, n-C14:1) -> Phosphatidylglycerol (ditetradec-7-enoyl, n-C14:1) + Phosphate | periplasm | - | ACP92_RS16805 [WP_013235308_1] | -
Phospholipase A1 (phosphatidylglycerol, n-C14:1) (periplasm) | H2O + Phosphatidylglycerol (ditetradec-7-enoyl, n-C14:1) -> 2-Acyl-sn-glycero-3-phosphoglycerol (n-C14:1) + H+ + Tetradecenoate (n-C14:1) | periplasm | - | WP_041312093.1 | -
Phospholipase A2 (phosphatidylglycerol, n-C14:1) (periplasm) | H2O + Phosphatidylglycerol (ditetradec-7-enoyl, n-C14:1) -> 1-Acyl-sn-glycero-3-phosphoglycerol (n-C14:1) + H+ + Tetradecenoate (n-C14:1) | periplasm | - | WP_041312093.1 | -
Lysophospholipase L1 (2-acylglycerophosphoglycerol, n-C14:1) (periplasm) | 1-Acyl-sn-glycero-3-phosphoglycerol (n-C14:1) + H2O -> Glycerophosphoglycerol + H+ + Tetradecenoate (n-C14:1) | periplasm | - | WP_013234214.1 | -
Phosphatidylglycerol phosphate phosphatase (periplasm, n-C16:0) | H2O + Phosphatidylglycerophosphate (dihexadecanoyl, n-C16:0) -> Phosphatidylglycerol (dihexadecanoyl, n-C16:0) + Phosphate | periplasm | 3.1.3.27 | ACP92_RS16805 [WP_013235308_1] | -
Phospholipase A1 (phosphatidylglycerol, n-C16:0) (periplasm) | H2O + Phosphatidylglycerol (dihexadecanoyl, n-C16:0) -> 2-Acyl-sn-glycero-3-phosphoglycerol (n-C16:0) + H+ + Hexadecanoate (n-C16:0) | periplasm | - | WP_041312093.1 | -
Phospholipase A2 (phosphatidylglycerol, n-C16:0) (periplasm) | H2O + Phosphatidylglycerol (dihexadecanoyl, n-C16:0) -> 1-Acyl-sn-glycero-3-phosphoglycerol (n-C16:0) + H+ + Hexadecanoate (n-C16:0) | periplasm | - | WP_041312093.1 | -
Lysophospholipase L1 (2-acylglycerophosphoglycerol, n-C16:0) (periplasm) | 1-Acyl-sn-glycero-3-phosphoglycerol (n-C16:0) + H2O -> Glycerophosphoglycerol + H+ + Hexadecanoate (n-C16:0) | periplasm | - | WP_013234214.1 | -
Phosphatidylglycerol phosphate phosphatase (periplasm, n-C16:1) | H2O + Phosphatidylglycerophosphate (dihexadec-9-enoyl, n-C16:1) -> Phosphatidylglycerol (dihexadec-9-enoyl, n-C16:1) + Phosphate | periplasm | 3.1.3.27 | ACP92_RS16805 [WP_013235308_1] | -
Phospholipase A1 (phosphatidylglycerol, n-C16:1) (periplasm) | H2O + Phosphatidylglycerol (dihexadec-9-enoyl, n-C16:1) -> 2-Acyl-sn-glycero-3-phosphoglycerol (n-C16:1) + H+ + Hexadecenoate (n-C16:1) | periplasm | - | WP_041312093.1 | -
Phospholipase A2 (phosphatidylglycerol, n-C16:1) (periplasm) | H2O + Phosphatidylglycerol (dihexadec-9-enoyl, n-C16:1) -> 1-Acyl-sn-glycero-3-phosphoglycerol (n-C16:1) + H+ + Hexadecenoate (n-C16:1) | periplasm | - | WP_041312093.1 | -
Lysophospholipase L1 (2-acylglycerophosphoglycerol, n-C16:1) (periplasm) | 1-Acyl-sn-glycero-3-phosphoglycerol (n-C16:1) + H2O -> Glycerophosphoglycerol + H+ + Hexadecenoate (n-C16:1) | periplasm | - | WP_013234214.1 | -
Phosphatidylglycerol phosphate phosphatase (periplasm, n-C18:0) | H2O + Phosphatidylglycerophosphate (dioctadecanoyl, n-C18:0) -> Phosphatidylglycerol (dioctadecanoyl, n-C18:0) + Phosphate | periplasm | 3.1.3.27 | ACP92_RS16805 [WP_013235308_1] | -
Phospholipase A1 (phosphatidylglycerol, n-C18:0) (periplasm) | H2O + Phosphatidylglycerol (dioctadecanoyl, n-C18:0) -> 2-Acyl-sn-glycero-3-phosphoglycerol (n-C18:0) + H+ + Octadecanoate (n-C18:0) | periplasm | - | WP_041312093.1 | -
Phospholipase A2 (phosphatidylglycerol, n-C18:0) (periplasm) | H2O + Phosphatidylglycerol (dioctadecanoyl, n-C18:0) -> 1-Acyl-sn-glycero-3-phosphoglycerol (n-C18:0) + H+ + Octadecanoate (n-C18:0) | periplasm | - | WP_041312093.1 | -
Lysophospholipase L1 (2-acylglycerophosphoglycerol, n-C18:0) (periplasm) | 1-Acyl-sn-glycero-3-phosphoglycerol (n-C18:0) + H2O -> Glycerophosphoglycerol + H+ + Octadecanoate (n-C18:0) | periplasm | - | WP_013234214.1 | -
Phosphatidylglycerol phosphate phosphatase (periplasm, n-C18:1) | H2O + Phosphatidylglycerophosphate (dioctadec-11-enoyl, n-C18:1) -> Phosphatidylglycerol (dioctadec-11-enoyl, n-C18:1) + Phosphate | periplasm | 3.1.3.27 | ACP92_RS16805 [WP_013235308_1] | -
Phospholipase A1 (phosphatidylglycerol, n-C18:1) (periplasm) | H2O + Phosphatidylglycerol (dioctadec-11-enoyl, n-C18:1) -> 2-Acyl-sn-glycero-3-phosphoglycerol (n-C18:1) + H+ + Octadecenoate (n-C18:1) | periplasm | - | WP_041312093.1 | -
Phospholipase A2 (phosphatidylglycerol, n-C18:1) (periplasm) | H2O + Phosphatidylglycerol (dioctadec-11-enoyl, n-C18:1) -> 1-Acyl-sn-glycero-3-phosphoglycerol (n-C18:1) + H+ + Octadecenoate (n-C18:1) | periplasm | - | WP_041312093.1 | -
Lysophospholipase L1 (2-acylglycerophosphoglycerol, n-C18:1) (periplasm) | 1-Acyl-sn-glycero-3-phosphoglycerol (n-C18:1) + H2O -> Glycerophosphoglycerol + H+ + Octadecenoate (n-C18:1) | periplasm | - | WP_013234214.1 | -
Phospholipase A1 (phosphatidate, n-C12:0) (periplasm) | H2O + 1,2-didodecanoyl-sn-glycerol 3-phosphate -> 2-dodecanoyl-sn-glycerol 3-phosphate + Dodecanoate (n-C12:0) | periplasm | 3.1.1.32 | WP_041312093.1 | -
Phospholipase A1 (phosphatidate, n-C14:0) (periplasm) | H2O + 1,2-ditetradecanoyl-sn-glycerol 3-phosphate -> 2-tetradecanoyl-sn-glycerol 3-phosphate + Tetradecanoate (n-C14:0) | periplasm | 3.1.1.32 | WP_041312093.1 | -
Phospholipase A1 (phosphatidate, n-C14:1) (periplasm) | H2O + 1,2-ditetradec-7-enoyl-sn-glycerol 3-phosphate -> 2-tetradec-7-enoyl-sn-glycerol 3-phosphate + Tetradecenoate (n-C14:1) | periplasm | 3.1.1.32 | WP_041312093.1 | -
Phospholipase A1 (phosphatidate, n-C16:0) (periplasm) | H2O + 1,2-dihexadecanoyl-sn-glycerol 3-phosphate -> 2-hexadecanoyl-sn-glycerol 3-phosphate + Hexadecanoate (n-C16:0) | periplasm | 3.1.1.32 | WP_041312093.1 | -
Phospholipase A1 (phosphatidate, n-C16:1) (periplasm) | H2O + 1,2-dihexadec-9-enoyl-sn-glycerol 3-phosphate -> 2-hexadec-9-enoyl-sn-glycerol 3-phosphate + Hexadecenoate (n-C16:1) | periplasm | - | WP_041312093.1 | -
Phospholipase A1 (phosphatidate, n-C18:0) (periplasm) | H2O + 1,2-dioctadecanoyl-sn-glycerol 3-phosphate -> 2-octadecanoyl-sn-glycerol 3-phosphate + Octadecanoate (n-C18:0) | periplasm | 3.1.1.32 | WP_041312093.1 | -
Phospholipase A1 (phosphatidate, n-C18:1) (periplasm) | H2O + 1,2-dioctadec-11-enoyl-sn-glycerol 3-phosphate -> 2-octadec-11-enoyl-sn-glycerol 3-phosphate + Octadecenoate (n-C18:1) | periplasm | - | WP_041312093.1 | -
Phospholipase A1 (phosphatidylethanolamine, n-C12:0) (periplasm) | H2O + Phosphatidylethanolamine (didodecanoyl, n-C12:0) -> 2-Acyl-sn-glycero-3-phosphoethanolamine (n-C12:0) + Dodecanoate (n-C12:0) + H+ | periplasm | - | WP_041312093.1 | -
Phospholipase A1 (phosphatidylethanolamine, n-C14:0) (periplasm) | H2O + Phosphatidylethanolamine (ditetradecanoyl, n-C14:0) -> 2-Acyl-sn-glycero-3-phosphoethanolamine (n-C14:0) + H+ + Tetradecanoate (n-C14:0) | periplasm | - | WP_041312093.1 | -
Phospholipase A1 (phosphatidylethanolamine, n-C14:1) (periplasm) | H2O + Phosphatidylethanolamine (ditetradec-7-enoyl, n-C14:1) -> 2-Acyl-sn-glycero-3-phosphoethanolamine (n-C14:1) + H+ + Tetradecenoate (n-C14:1) | periplasm | - | WP_041312093.1 | -
Phospholipase A1 (phosphatidylethanolamine, n-C16:0) (periplasm) | H2O + Phosphatidylethanolamine (dihexadecanoyl, n-C16:0) -> 2-Acyl-sn-glycero-3-phosphoethanolamine (n-C16:0) + H+ + Hexadecanoate (n-C16:0) | periplasm | 3.1.1.32 | WP_041312093.1 | -
Phospholipase A1 (phosphatidylethanolamine, n-C16:1) (periplasm) | H2O + Phosphatidylethanolamine (dihexadec-9enoyl, n-C16:1) -> 2-Acyl-sn-glycero-3-phosphoethanolamine (n-C16:1) + H+ + Hexadecenoate (n-C16:1) | periplasm | - | WP_041312093.1 | -
Phospholipase A1 (phosphatidylethanolamine, n-C18:0) (periplasm) | H2O + Phosphatidylethanolamine (dioctadecanoyl, n-C18:0) -> 2-Acyl-sn-glycero-3-phosphoethanolamine (n-C18:0) + H+ + Octadecanoate (n-C18:0) | periplasm | 3.1.1.32 | WP_041312093.1 | -
Phospholipase A1 (phosphatidylethanolamine, n-C18:1) (periplasm) | H2O + Phosphatidylethanolamine (dioctadec-11-enoyl, n-C18:1) -> 2-Acyl-sn-glycero-3-phosphoethanolamine (n-C18:1) + H+ + Octadecenoate (n-C18:1) | periplasm | - | WP_041312093.1 | -
Phospholipase A2 (phosphatidate, n-C12:0) (periplasm) | H2O + 1,2-didodecanoyl-sn-glycerol 3-phosphate -> 1-dodecanoyl-sn-glycerol 3-phosphate + Dodecanoate (n-C12:0) + H+ | periplasm | 3.1.1.4 | WP_041312093.1 | -
Lysophospholipase L1 (2-acylglycerophosphotidate, n-C12:0) (periplasm) | 1-dodecanoyl-sn-glycerol 3-phosphate + H2O -> Dodecanoate (n-C12:0) + Glycerol 3-phosphate + H+ | periplasm | 3.1.1.5 | WP_013234214.1 | -
Phospholipase A2 (phosphatidate, n-C14:0) (periplasm) | H2O + 1,2-ditetradecanoyl-sn-glycerol 3-phosphate -> 1-tetradecanoyl-sn-glycerol 3-phosphate + H+ + Tetradecanoate (n-C14:0) | periplasm | 3.1.1.4 | WP_041312093.1 | -
Lysophospholipase L1 (2-acylglycerophosphotidate, n-C14:0) (periplasm) | 1-tetradecanoyl-sn-glycerol 3-phosphate + H2O -> Glycerol 3-phosphate + H+ + Tetradecanoate (n-C14:0) | periplasm | 3.1.1.5 | WP_013234214.1 | -
Phospholipase A2 (phosphatidate, n-C14:1) (periplasm) | H2O + 1,2-ditetradec-7-enoyl-sn-glycerol 3-phosphate -> 1-tetradec-7-enoyl-sn-glycerol 3-phosphate + H+ + Tetradecenoate (n-C14:1) | periplasm | 3.1.1.4 | WP_041312093.1 | -
Lysophospholipase L1 (2-acylglycerophosphotidate, n-C14:1) (periplasm) | 1-tetradec-7-enoyl-sn-glycerol 3-phosphate + H2O -> Glycerol 3-phosphate + H+ + Tetradecenoate (n-C14:1) | periplasm | 3.1.1.5 | WP_013234214.1 | -
Phospholipase A2 (phosphatidate, n-C16:0) (periplasm) | H2O + 1,2-dihexadecanoyl-sn-glycerol 3-phosphate -> 1-hexadecanoyl-sn-glycerol 3-phosphate + H+ + Hexadecanoate (n-C16:0) | periplasm | 3.1.1.4 | WP_041312093.1 | -
Lysophospholipase L1 (2-acylglycerophosphotidate, n-C16:0) (periplasm) | 1-hexadecanoyl-sn-glycerol 3-phosphate + H2O -> Glycerol 3-phosphate + H+ + Hexadecanoate (n-C16:0) | periplasm | 3.1.1.5 | WP_013234214.1 | -
Phospholipase A2 (phosphatidate, n-C16:1) (periplasm) | H2O + 1,2-dihexadec-9-enoyl-sn-glycerol 3-phosphate -> 1-hexadec-9-enoyl-sn-glycerol 3-phosphate + H+ + Hexadecenoate (n-C16:1) | periplasm | - | WP_041312093.1 | -
Lysophospholipase L1 (2-acylglycerophosphotidate, n-C16:1) (periplasm) | 1-hexadec-9-enoyl-sn-glycerol 3-phosphate + H2O -> Glycerol 3-phosphate + H+ + Hexadecenoate (n-C16:1) | periplasm | - | WP_013234214.1 | -
Phospholipase A2 (phosphatidate, n-C18:0) (periplasm) | H2O + 1,2-dioctadecanoyl-sn-glycerol 3-phosphate -> 1-octadecanoyl-sn-glycerol 3-phosphate + H+ + Octadecanoate (n-C18:0) | periplasm | 3.1.1.4 | WP_041312093.1 | -
Lysophospholipase L1 (2-acylglycerophosphotidate, n-C18:0) (periplasm) | 1-octadecanoyl-sn-glycerol 3-phosphate + H2O -> Glycerol 3-phosphate + H+ + Octadecanoate (n-C18:0) | periplasm | 3.1.1.5 | WP_013234214.1 | -
Phospholipase A2 (phosphatidate, n-C18:1) (periplasm) | H2O + 1,2-dioctadec-11-enoyl-sn-glycerol 3-phosphate -> 1-octadec-11-enoyl-sn-glycerol 3-phosphate + H+ + Octadecenoate (n-C18:1) | periplasm | - | WP_041312093.1 | -
Lysophospholipase L1 (2-acylglycerophosphotidate, n-C18:1) (periplasm) | 1-octadec-11-enoyl-sn-glycerol 3-phosphate + H2O -> Glycerol 3-phosphate + H+ + Octadecenoate (n-C18:1) | periplasm | - | WP_013234214.1 | -
Phospholipase A2 (phosphatidylethanolamine, n-C12:0) (periplasm) | H2O + Phosphatidylethanolamine (didodecanoyl, n-C12:0) -> 1-Acyl-sn-glycero-3-phosphoethanolamine (n-C12:0) + Dodecanoate (n-C12:0) + H+ | periplasm | - | WP_041312093.1 | -
Lysophospholipase L1 (2-acylglycerophosphoethanolamine, n-C12:0) (periplasm) | 1-Acyl-sn-glycero-3-phosphoethanolamine (n-C12:0) + H2O -> Dodecanoate (n-C12:0) + Sn-Glycero-3-phosphoethanolamine + H+ | periplasm | - | WP_013234214.1 | -
Phospholipase A2 (phosphatidylethanolamine, n-C14:0) (periplasm) | H2O + Phosphatidylethanolamine (ditetradecanoyl, n-C14:0) -> 1-Acyl-sn-glycero-3-phosphoethanolamine (n-C14:0) + H+ + Tetradecanoate (n-C14:0) | periplasm | - | WP_041312093.1 | -
Lysophospholipase L1 (2-acylglycerophosphoethanolamine, n-C14:0) (periplasm) | 1-Acyl-sn-glycero-3-phosphoethanolamine (n-C14:0) + H2O -> Sn-Glycero-3-phosphoethanolamine + H+ + Tetradecanoate (n-C14:0) | periplasm | - | WP_013234214.1 | -
Phospholipase A2 (phosphatidylethanolamine, n-C14:1) (periplasm) | H2O + Phosphatidylethanolamine (ditetradec-7-enoyl, n-C14:1) -> 1-Acyl-sn-glycero-3-phosphoethanolamine (n-C14:1) + H+ + Tetradecenoate (n-C14:1) | periplasm | - | WP_041312093.1 | -
Lysophospholipase L1 (2-acylglycerophosphoethanolamine, n-C14:1) (periplasm) | 1-Acyl-sn-glycero-3-phosphoethanolamine (n-C14:1) + H2O -> Sn-Glycero-3-phosphoethanolamine + H+ + Tetradecenoate (n-C14:1) | periplasm | - | WP_013234214.1 | -
Phospholipase A2 (phosphatidylethanolamine, n-C16:0) (periplasm) | H2O + Phosphatidylethanolamine (dihexadecanoyl, n-C16:0) -> 1-Acyl-sn-glycero-3-phosphoethanolamine (n-C16:0) + H+ + Hexadecanoate (n-C16:0) | periplasm | - | WP_041312093.1 | -
Lysophospholipase L1 (2-acylglycerophosphoethanolamine, n-C16:0) (periplasm) | 1-Acyl-sn-glycero-3-phosphoethanolamine (n-C16:0) + H2O -> Sn-Glycero-3-phosphoethanolamine + H+ + Hexadecanoate (n-C16:0) | periplasm | - | WP_013234214.1 | -
Phospholipase A2 (phosphatidylethanolamine, n-C16:1) (periplasm) | H2O + Phosphatidylethanolamine (dihexadec-9enoyl, n-C16:1) -> 1-Acyl-sn-glycero-3-phosphoethanolamine (n-C16:1) + H+ + Hexadecenoate (n-C16:1) | periplasm | - | WP_041312093.1 | -
Lysophospholipase L1 (2-acylglycerophosphoethanolamine, n-C16:1) (periplasm) | 1-Acyl-sn-glycero-3-phosphoethanolamine (n-C16:1) + H2O -> Sn-Glycero-3-phosphoethanolamine + H+ + Hexadecenoate (n-C16:1) | periplasm | - | WP_013234214.1 | -
Phospholipase A2 (phosphatidylethanolamine, n-C18:0) (periplasm) | H2O + Phosphatidylethanolamine (dioctadecanoyl, n-C18:0) -> 1-Acyl-sn-glycero-3-phosphoethanolamine (n-C18:0) + H+ + Octadecanoate (n-C18:0) | periplasm | - | WP_041312093.1 | -
Lysophospholipase L1 (2-acylglycerophosphoethanolamine, n-C18:0) (periplasm) | 1-Acyl-sn-glycero-3-phosphoethanolamine (n-C18:0) + H2O -> Sn-Glycero-3-phosphoethanolamine + H+ + Octadecanoate (n-C18:0) | periplasm | - | WP_013234214.1 | -
Phospholipase A2 (phosphatidylethanolamine, n-C18:1) (periplasm) | H2O + Phosphatidylethanolamine (dioctadec-11-enoyl, n-C18:1) -> 1-Acyl-sn-glycero-3-phosphoethanolamine (n-C18:1) + H+ + Octadecenoate (n-C18:1) | periplasm | - | WP_041312093.1 | -
Lysophospholipase L1 (2-acylglycerophosphoethanolamine, n-C18:1) (periplasm) | 1-Acyl-sn-glycero-3-phosphoethanolamine (n-C18:1) + H2O -> Sn-Glycero-3-phosphoethanolamine + H+ + Octadecenoate (n-C18:1) | periplasm | - | WP_013234214.1 | -

Subsystem: Glycerophospholipid metabolism